Pathway: Fluorobenzoate degradation - Mumia sp. ZJ1417
KEGG pathway muz00364
Organism: Mumia sp. ZJ1417 (Prokaryotes > Bacteria > Actinomycetota > Mumia)
Genes are placed on KEGG's reference pathway by orthology. The organism may not use every step.
Class: Metabolism > Xenobiotics biodegradation and metabolism

Reactions
  5-Fluoromuconolactone => 2-Maleylacetate. 5-Fluoromuconolactone + H2O <=> 2-Maleylacetate + Hydrofluoric acid (R08120, EC 3.1.1.45). Catalysed by carboxymethylenebutenolidase: H4N58_17225.
  4-Fluoromuconolactone => 2-Maleylacetate. 4-Fluoromuconolactone + H2O <=> 2-Maleylacetate + Hydrofluoric acid (R08121, EC 3.1.1.45). Catalysed by carboxymethylenebutenolidase: H4N58_17225.
